Nitrate reduction (assimilation) in Macrococcus brunensis

Class: Nitrogen metabolism. Proteins placed by automatic annotation (unreviewed entries).

Other members. Genes: ERX27_01890 (A0A4R6BFJ1)
